# Histidine metabolism - Sulfolobales archaeon HS-7
KEGG pathway sahs00340
Organism: Sulfolobales archaeon HS-7 (Prokaryotes > Archaea > Thermoproteota > unclassified Sulfolobales)
The steps and any description are KEGG's general ones. This genome's genes are matched to them by orthology.
Class: Metabolism > Amino acid metabolism

Reactions
  3-(Imidazol-4-yl)-2-oxopropyl phosphate <=> L-Histidinol phosphate. L-Histidinol phosphate + 2-Oxoglutarate <=> 3-(Imidazol-4-yl)-2-oxopropyl phosphate + L-Glutamate (R03243, EC 2.6.1.9). Catalysed by histidinol-phosphate aminotransferase: HS7_05320.
  Imidazole-4-acetaldehyde => Imidazole-4-acetate. Imidazole-4-acetaldehyde + NAD+ + H2O <=> Imidazole-4-acetate + NADH + H+ (R04065, EC 1.2.1.3). Catalysed by aldehyde dehydrogenase (NAD+): HS7_10320.
